Organism: Candidatus [Bacteroides] periocalifornicus. Proteins placed by automatic annotation (unreviewed entries).

Sub-pathway: dimethylallyl diphosphate from (2E)-4-hydroxy-3-methylbutenyl diphosphate
Step 1 of 1: 4-hydroxy-3-methylbut-2-enyl diphosphate reductase (EC 1.17.7.4). Genes: ispH (AL399_08390, A0A0Q4B5I0)
  isopentenyl diphosphate + 2 oxidized [2Fe-2S]-[ferredoxin] + H2O = (2E)-4-hydroxy-3-methylbut-2-enyl diphosphate + 2 reduced [2Fe-2S]-[ferredoxin] + 2 H(+) [RHEA:24488]
  dimethylallyl diphosphate + 2 oxidized [2Fe-2S]-[ferredoxin] + H2O = (2E)-4-hydroxy-3-methylbut-2-enyl diphosphate + 2 reduced [2Fe-2S]-[ferredoxin] + 2 H(+) [RHEA:24825]

Pathway: dimethylallyl diphosphate biosynthesis (isoprenoid biosynthesis) in Candidatus [Bacteroides] periocalifornicus.
